Carbohydrate-active enzymes of one genome, by CAZy family (locus or protein name [GenBank protein]).
Glycoside Hydrolases (GH) in 44 proteins; GlycosylTransferases (GT) in 64 proteins; Carbohydrate Esterases (CE) in 6 proteins; Carbohydrate-Binding Modules (CBM) in 5 proteins

GH1
  XF10B_65910 [BCE93793.1]
  XF10B_13920 (BgL) [BCE88594.1]
GH3
  XF10B_51870 [BCE92389.1]
  XF10B_81250 [BCE95327.1]
GH5
  XF10B_35100 (fragment) [BCE90712.1]
GH10
  XF10B_23060 (XynA) [BCE89508.1]
GH12
  XF10B_16840 [BCE88886.1]
  XF10B_19660 [BCE89168.1]
GH13
  XF10B_72070 [BCE94409.1]
  XF10B_09050 (AglA) [BCE88107.1]
  XF10B_09060 [BCE88108.1]
  XF10B_72110 [BCE94413.1]
  XF10B_72060 [BCE94408.1]
GH15
  XF10B_72040 [BCE94406.1]
GH16
  XF10B_13910 [BCE88593.1]
GH17
  XF10B_50650 (NdvC) [BCE92267.1]
GH17+GT2
  XF10B_50670 (NdvB) [BCE92269.1]
GH23
  XF10B_55170 [BCE92719.1]
  XF10B_52030 [BCE92405.1]
  XF10B_28400 [BCE90042.1]
  XF10B_58920 [BCE93094.1]
  XF10B_00370 (fragment) [BCE87239.1]
  XF10B_55800 [BCE92782.1]
  XF10B_70920 [BCE94294.1]
  XF10B_21870 [BCE89389.1]
GH28
  XF10B_19870 [BCE89189.1]
GH39
  XF10B_24810 [BCE89683.1]
GH77
  XF10B_72050 [BCE94407.1]
GH79
  XF10B_72440 [BCE94446.1]
GH102
  XF10B_06540 [BCE87856.1]
GH103
  XF10B_45910 [BCE91793.1]
  XF10B_40080 [BCE91210.1]
  XF10B_71230 [BCE94325.1]
  XF10B_15360 [BCE88738.1]
  XF10B_51560 [BCE92358.1]
  XF10B_78220 [BCE95024.1]
  XF10B_25540 [BCE89756.1]
GH130
  XF10B_55840 [BCE92786.1]
GH176
  XF10B_28910 [BCE90093.1]
GHnc
  XF10B_24760 [BCE89678.1]
  XF10B_73000 [BCE94502.1]
GT1
  XF10B_28240 [BCE90026.1]
GT2
  XF10B_80340 [BCE95236.1]
  XF10B_25560 [BCE89758.1]
  XF10B_71440 [BCE94346.1]
  XF10B_80830 (ExoM) [BCE95285.1]
  XF10B_80820 (ExoU) [BCE95284.1]
  XF10B_60120 [BCE93214.1]
  XF10B_32500 [BCE90452.1]
  XF10B_48590 [BCE92061.1]
GT4
  XF10B_24790 [BCE89681.1]
  XF10B_70730 [BCE94275.1]
  XF10B_62850 [BCE93487.1]
  XF10B_68150 [BCE94017.1]
  XF10B_24840 [BCE89686.1]
  XF10B_55860 [BCE92788.1]
  XF10B_63150 (LpcC) [BCE93517.1]
  XF10B_24770 [BCE89679.1]
  XF10B_37900 (fragment) [BCE90992.1]
  XF10B_28890 [BCE90091.1]
  XF10B_45220 [BCE91724.1]
  XF10B_35040 [BCE90706.1]
  XF10B_67240 [BCE93926.1]
  XF10B_24800 [BCE89682.1]
  XF10B_86040 (GtrA) [BCE95806.1]
  XF10B_68080 [BCE94010.1]
  XF10B_68000 [BCE94002.1]
  XF10B_54260 [BCE92628.1]
  XF10B_37890 [BCE90991.1]
  XF10B_81560 [BCE95358.1]
  XF10B_63720 [BCE93574.1]
  XF10B_45200 [BCE91722.1]
  XF10B_24830 [BCE89685.1]
  XF10B_68100 [BCE94012.1]
GT5
  XF10B_68850 (Glga2) [BCE94087.1]
  XF10B_29150 (Glga1) (fragment) [BCE90117.1]
GT9
  XF10B_63140 (RfaF) [BCE93516.1]
GT19
  XF10B_52940 (LpxB) [BCE92496.1]
GT20
  XF10B_03210 (OtsA) [BCE87523.1]
GT23
  XF10B_20180 (fragment) [BCE89220.1]
GT26
  XF10B_80860 (ExoT) [BCE95288.1]
GT28
  XF10B_70400 (MurG) [BCE94242.1]
GT30
  XF10B_80220 (KdtA) [BCE95224.1]
GT32
  XF10B_05040 [BCE87706.1]
GT35
  XF10B_85770 (GlgP) [BCE95779.1]
GT39
  XF10B_25160 [BCE89718.1]
GT41
  XF10B_55210 [BCE92723.1]
  XF10B_48690 [BCE92071.1]
  XF10B_48700 [BCE92072.1]
  XF10B_59960 [BCE93198.1]
  XF10B_48680 [BCE92070.1]
GT51
  XF10B_09510 (MtgA) [BCE88153.1]
  XF10B_48560 [BCE92058.1]
  XF10B_32400 [BCE90442.1]
  XF10B_09150 (PbpC) [BCE88117.1]
  XF10B_45130 (MrcA) [BCE91715.1]
GT119
  XF10B_70410 (FtsW) [BCE94243.1]
GT121
  XF10B_63110 [BCE93513.1]
  XF10B_37960 [BCE90998.1]
  XF10B_45190 [BCE91721.1]
GTnc
  XF10B_31990 [BCE90401.1]
  XF10B_63700 [BCE93572.1]
  XF10B_26270 [BCE89829.1]
  XF10B_63090 [BCE93511.1]
CE4
  XF10B_56200 [BCE92822.1]
  XF10B_65760 [BCE93778.1]
  XF10B_43240 [BCE91526.1]
  XF10B_56210 [BCE92823.1]
  XF10B_05740 [BCE87776.1]
CE8
  XF10B_19880 [BCE89190.1]
CBM48+GH13
  XF10B_72090 (GlgX) [BCE94411.1]
  XF10B_72100 (fragment) [BCE94412.1]
  XF10B_72080 (GlgB) [BCE94410.1]
CBM50
  XF10B_03600 [BCE87562.1]
CBM50+CBM50
  XF10B_51760 [BCE92378.1]

The entry described above is Bradyrhizobium diazoefficiens XF10.